Path2Models BMID000000141526: Pyrimidine metabolism
Organism: Mycoplasma conjunctivae (strain ATCC 25834 / HRC/581 / NCTC 10147)
23 reactions and 23 genes.
The model assigns no subsystems; reactions are grouped by the KEGG pathway of their KEGG reaction, so a group may be only a fragment of its pathway. Arrows are two-way because the pipeline did not curate directions.

1. ATP:UMP phosphotransferase (MNXR56029_i), EC 2.7.4.14, 2.7.4.22, 2.7.4.25, 2.7.4.4
   UDP + ADP <=> ATP + UMP(2-)  (intracellular)
   Genes: MCJ_006770 or MCJ_002310
   KEGG R00158

2. UMP:diphosphate phospho-alpha-D-ribosyltransferase (MNXR56037_i), EC 2.4.2.9
   uracil + 5-phosphoribosyl diphosphate <=> diphosphate(3-) + UMP(2-)  (intracellular)
   Genes: MCJ_005560
   KEGG R00966

3. UTP:RNA uridylyltransferase (MNXR59158_i), EC 2.7.7.48, 2.7.7.52, 2.7.7.6
   diphosphate(3-) + A 3'-phosphopolynucleotide <=> UTP (3-) + A 3'-phosphopolynucleotide  (intracellular)
   Genes: MCJ_001550 or MCJ_006830 or MCJ_006840
   KEGG R00443

4. CTP:RNA cytidylyltransferase (DNA-directed) (MNXR59157_i), EC 2.7.7.48, 2.7.7.6
   A 3'-phosphopolynucleotide + CTP(3-) <=> diphosphate(3-) + A 3'-phosphopolynucleotide  (intracellular)
   Genes: MCJ_001550 or MCJ_006830 or MCJ_006840
   KEGG R00442

5. Deoxycytidine triphosphate:DNA deoxynucleotidyltransferase (DNA-directed) (MNXR14584_i), EC 2.7.7.7
   diphosphate(3-) + DNA <=> dCTP(3-) + DNA  (intracellular)
   Genes: MCJ_000020 or MCJ_000470 or MCJ_003800 or MCJ_003840 or MCJ_005390 or MCJ_005400 or MCJ_007160
   KEGG R00377

6. deoxythymidine triphosphate:DNA deoxynucleotidyltransferase (DNA-directed) (MNXR14585_i), EC 2.7.7.7
   diphosphate(3-) + DNA <=> dTTP(3-) + DNA  (intracellular)
   Genes: MCJ_000020 or MCJ_000470 or MCJ_003800 or MCJ_003840 or MCJ_005390 or MCJ_005400 or MCJ_007160
   KEGG R00378

7. UTP:ammonia ligase (ADP-forming) (MNXR1317_i), EC 6.3.4.2
   2 H(+) + CTP(3-) + ADP + phosphate <=> UTP (3-) + NH4(+) + ATP  (intracellular)
   Genes: MCJ_005770
   KEGG R00571

8. Cytidine aminohydrolase (MNXR1374_i), EC 3.5.4.5
   H(+) + H2O + cytidine <=> NH4(+) + uridine  (intracellular)
   Genes: MCJ_002770
   KEGG R01878

9. Deoxycytidine aminohydrolase (MNXR1478_i), EC 3.5.4.14, 3.5.4.5
   H(+) + H2O + 2'-deoxycytidine <=> NH4(+) + 2'-deoxyuridine  (intracellular)
   Genes: MCJ_002770
   KEGG R02485

10. ATP:deoxyuridine 5'-phosphotransferase (MNXR1812_i), EC 2.7.1.21, 2.7.1.76
   H(+) + dUMP + ADP <=> ATP + 2'-deoxyuridine  (intracellular)
   Genes: MCJ_007010
   KEGG R02099

11. deoxyuridine:orthophosphate 2-deoxy-D-ribosyltransferase (MNXR1813_i), EC 2.4.2.1, 2.4.2.2, 2.4.2.23, 2.4.2.4
   2'-deoxyuridine + phosphate <=> uracil + 2-deoxy-alpha-D-ribose 1-phosphate(2-)  (intracellular)
   Genes: MCJ_005600
   KEGG R02484

12. UTP:L-glutamine amido-ligase (ADP-forming) (MNXR32700_i), EC 6.3.4.2
   2 H(+) + CTP(3-) + ADP + L-glutamate + phosphate <=> UTP (3-) + H2O + ATP + L-glutamine zwitterion  (intracellular)
   Genes: MCJ_005770
   KEGG R00573

13. ATP:CMP phosphotransferase (MNXR55182_i), EC 2.7.4.14, 2.7.4.25, 2.7.4.3
   CDP + ADP <=> ATP + CMP  (intracellular)
   Genes: MCJ_002310
   KEGG R00512

14. Cytidine:orthophosphate alpha-D-ribosyltransferase (MNXR4547_i), EC 2.4.2.2
   cytidine + phosphate <=> alpha-D-ribose 1-phosphate(2-) + cytosine  (intracellular)
   Genes: MCJ_005580 or MCJ_005590
   KEGG R02296

15. Cytidine ribohydrolase (MNXR57736_i), EC 3.2.2.1, 3.2.2.3, 3.2.2.8
   H2O + cytidine <=> beta-D-ribose + cytosine  (intracellular)
   Genes: MCJ_005580 or MCJ_005590
   KEGG R02137

16. ATP:dTMP phosphotransferase (MNXR55303_i), EC 2.7.4.12, 2.7.4.9
   dTDP + ADP <=> dTMP + ATP  (intracellular)
   Genes: MCJ_003810
   KEGG R02094

17. ATP:thymidine 5'-phosphotransferase (MNXR5091_i), EC 2.7.1.21
   H(+) + dTMP + ADP <=> ATP + thymidine  (intracellular)
   Genes: MCJ_007010
   KEGG R01567

18. 2'-Deoxyuridine 5'-diphosphate:oxidized-thioredoxin 2'-oxidoreductase (MNXR55892_i), EC 1.17.4.1
   thioredoxin + UDP <=> thioredoxin disulfide + H2O + dUDP  (intracellular)
   Genes: MCJ_000080 or MCJ_000100
   KEGG R02018

19. ATP:dUMP phosphotransferase (MNXR56041_i), EC 2.7.4.14, 2.7.4.22, 2.7.4.25, 2.7.4.4, 2.7.4.9, 2.7.4.-
   dUDP + ADP <=> dUMP + ATP  (intracellular)
   Genes: MCJ_003810
   KEGG R02098

20. NADPH:oxidized-thioredoxin oxidoreductase (MNXR5117_i), EC 1.6.4.5, 1.8.1.9
   H(+) + thioredoxin disulfide + NADPH <=> thioredoxin + NADP(+)  (intracellular)
   Genes: MCJ_005260
   KEGG R02016

21. 2'-Deoxycytidine diphosphate:oxidized-thioredoxin 2'-oxidoreductase (MNXR55890_i), EC 1.17.4.1
   thioredoxin + CDP <=> thioredoxin disulfide + H2O + dCDP  (intracellular)
   Genes: MCJ_000080 or MCJ_000100
   KEGG R02024

22. ATP:dCMP phosphotransferase (MNXR55188_i), EC 2.7.4.14, 2.7.4.25, 2.7.4.-
   dCDP + ADP <=> dCMP(2-) + ATP  (intracellular)
   Genes: MCJ_002310
   KEGG R01665

23. dCDP nucleotidohydrolase (MNXR55753_i), EC 3.6.1.12, 3.6.1.15, 3.6.1.19, 3.6.1.6, 3.6.1.9
   H2O + dCDP <=> H(+) + dCMP(2-) + phosphate  (intracellular)
   Genes: MCJ_002310
   KEGG R01667